One subsystem of EMBL GEMs Thalassobacter stenotrophicus CECT 5294, a genome-scale metabolic model of Thalassobacter stenotrophicus CECT 5294: 111 reactions and 42 genes.
The model file names no subsystems; reactions are grouped by the subsystem or pathway that their identifiers have in BiGG, VMH, KEGG or MetaCyc, so a group may be only a fragment of its pathway.

1. 3-oxoacyl-[acyl-carrier-protein] reductase (n-C4:0), EC 1.1.1.100
   Acetoacetyl-ACP + H+ + Nicotinamide adenine dinucleotide phosphate - reduced <-> (3R)-3-Hydroxyacyl-[acyl-carrier protein] + Nicotinamide adenine dinucleotide phosphate  (cytosol)
   Genes: WP_038002577.1 or WP_038004202.1 or WP_038004504.1 or WP_058122958.1 or WP_058123831.1

2. 3-hydroxyacyl-[acyl-carrier-protein] dehydratase (n-C4:0), EC 4.2.1.58
   (3R)-3-Hydroxyacyl-[acyl-carrier protein] -> But-2-enoyl-[acyl-carrier protein] + H2O  (cytosol)
   Genes: WP_038004170.1 or WP_058122333.1

3. Enoyl-[acyl-carrier-protein] reductase (NADH) (n-C4:0), EC 2.3.1.-
   But-2-enoyl-[acyl-carrier protein] + H+ + Nicotinamide adenine dinucleotide - reduced -> Butyryl-ACP (n-C4:0ACP) + Nicotinamide adenine dinucleotide  (cytosol)
   Genes: WP_058122605.1 or WP_058123886.1

4. 3-oxoacyl-[acyl-carrier-protein] synthase (n-C6:0), EC 2.3.1.86
   Butyryl-ACP (n-C4:0ACP) + H+ + Malonyl-[acyl-carrier protein] -> 3-Oxohexanoyl-[acyl-carrier protein] + Acyl carrier protein + CO2  (cytosol)
   Genes: WP_038004168.1 or WP_058122702.1 or WP_058122761.1 or WP_058123450.1

5. 3-oxoacyl-[acyl-carrier-protein] reductase (n-C6:0), EC 2.3.1.86
   3-Oxohexanoyl-[acyl-carrier protein] + H+ + Nicotinamide adenine dinucleotide phosphate - reduced <-> (R)-3-Hydroxyhexanoyl-[acyl-carrier protein] + Nicotinamide adenine dinucleotide phosphate  (cytosol)
   Genes: WP_038002577.1 or WP_038004202.1 or WP_038004504.1 or WP_058122958.1 or WP_058123831.1

6. 3-hydroxyacyl-[acyl-carrier-protein] dehydratase (n-C6:0), EC 4.2.1.59
   (R)-3-Hydroxyhexanoyl-[acyl-carrier protein] -> H2O + Trans-Hex-2-enoyl-[acyl-carrier protein]  (cytosol)
   Genes: WP_038004170.1 or WP_058122333.1

7. Enoyl-[acyl-carrier-protein] reductase (NADH) (n-C6:0), EC 2.3.1.-
   H+ + Nicotinamide adenine dinucleotide - reduced + Trans-Hex-2-enoyl-[acyl-carrier protein] -> Hexanoyl-ACP (n-C6:0ACP) + Nicotinamide adenine dinucleotide  (cytosol)
   Genes: WP_058122605.1 or WP_058123886.1

8. 3-oxoacyl-[acyl-carrier-protein] synthase (n-C8:0), EC 2.3.1.86
   H+ + Hexanoyl-ACP (n-C6:0ACP) + Malonyl-[acyl-carrier protein] -> 3-Oxooctanoyl-[acyl-carrier protein] + Acyl carrier protein + CO2  (cytosol)
   Genes: WP_038004168.1 or WP_058122702.1 or WP_058122761.1 or WP_058123450.1

9. 3-oxoacyl-[acyl-carrier-protein] reductase (n-C8:0), EC 2.3.1.86
   3-Oxooctanoyl-[acyl-carrier protein] + H+ + Nicotinamide adenine dinucleotide phosphate - reduced <-> (R)-3-Hydroxyoctanoyl-[acyl-carrier protein] + Nicotinamide adenine dinucleotide phosphate  (cytosol)
   Genes: WP_038002577.1 or WP_038004202.1 or WP_038004504.1 or WP_058122958.1 or WP_058123831.1

10. 3-hydroxyacyl-[acyl-carrier-protein] dehydratase (n-C8:0), EC 4.2.1.59
   (R)-3-Hydroxyoctanoyl-[acyl-carrier protein] -> H2O + Trans-Oct-2-enoyl-[acyl-carrier protein]  (cytosol)
   Genes: WP_038004170.1 or WP_058122333.1

11. Enoyl-[acyl-carrier-protein] reductase (NADH) (n-C8:0), EC 2.3.1.-
   H+ + Nicotinamide adenine dinucleotide - reduced + Trans-Oct-2-enoyl-[acyl-carrier protein] -> Nicotinamide adenine dinucleotide + Octanoyl-ACP (n-C8:0ACP)  (cytosol)
   Genes: WP_058122605.1 or WP_058123886.1

12. 3-oxoacyl-[acyl-carrier-protein] synthase (n-C10:0), EC 2.3.1.86
   H+ + Malonyl-[acyl-carrier protein] + Octanoyl-ACP (n-C8:0ACP) -> 3-Oxodecanoyl-[acyl-carrier protein] + Acyl carrier protein + CO2  (cytosol)
   Genes: WP_038004168.1 or WP_058122702.1 or WP_058122761.1 or WP_058123450.1

13. 3-oxoacyl-[acyl-carrier-protein] reductase (n-C10:0), EC 2.3.1.86
   3-Oxodecanoyl-[acyl-carrier protein] + H+ + Nicotinamide adenine dinucleotide phosphate - reduced <-> (R)-3-Hydroxydecanoyl-[acyl-carrier protein] + Nicotinamide adenine dinucleotide phosphate  (cytosol)
   Genes: WP_038002577.1 or WP_038004202.1 or WP_038004504.1 or WP_058122958.1 or WP_058123831.1

14. 3-hydroxyacyl-[acyl-carrier-protein] dehydratase (n-C10:0), EC 4.2.1.59
   (R)-3-Hydroxydecanoyl-[acyl-carrier protein] -> H2O + Trans-Dec-2-enoyl-[acyl-carrier protein]  (cytosol)
   Genes: WP_038004170.1 or WP_058122333.1

15. Enoyl-[acyl-carrier-protein] reductase (NADH) (n-C10:0), EC 2.3.1.-
   H+ + Nicotinamide adenine dinucleotide - reduced + Trans-Dec-2-enoyl-[acyl-carrier protein] -> Decanoyl-ACP (n-C10:0ACP) + Nicotinamide adenine dinucleotide  (cytosol)
   Genes: WP_058122605.1 or WP_058123886.1

16. 3-oxoacyl-[acyl-carrier-protein] synthase (n-C12:0), EC 2.3.1.86
   Decanoyl-ACP (n-C10:0ACP) + H+ + Malonyl-[acyl-carrier protein] -> 3-Oxododecanoyl-[acyl-carrier protein] + Acyl carrier protein + CO2  (cytosol)
   Genes: WP_038004168.1 or WP_058122702.1 or WP_058122761.1 or WP_058123450.1

17. 3-oxoacyl-[acyl-carrier-protein] reductase (n-C12:0), EC 2.3.1.86
   3-Oxododecanoyl-[acyl-carrier protein] + H+ + Nicotinamide adenine dinucleotide phosphate - reduced <-> (R)-3-Hydroxydodecanoyl-[acyl-carrier protein] + Nicotinamide adenine dinucleotide phosphate  (cytosol)
   Genes: WP_038002577.1 or WP_038004202.1 or WP_038004504.1 or WP_058122958.1 or WP_058123831.1

18. 3-hydroxyacyl-[acyl-carrier-protein] dehydratase (n-C12:0), EC 4.2.1.59
   (R)-3-Hydroxydodecanoyl-[acyl-carrier protein] -> H2O + Trans-Dodec-2-enoyl-[acyl-carrier protein]  (cytosol)
   Genes: WP_038004170.1 or WP_058122333.1

19. Enoyl-[acyl-carrier-protein] reductase (NADH) (n-C12:0), EC 2.3.1.-
   H+ + Nicotinamide adenine dinucleotide - reduced + Trans-Dodec-2-enoyl-[acyl-carrier protein] -> Dodecanoyl-ACP (n-C12:0ACP) + Nicotinamide adenine dinucleotide  (cytosol)
   Genes: WP_058122605.1 or WP_058123886.1

20. 3-oxoacyl-[acyl-carrier-protein] synthase (n-C14:0), EC 2.3.1.86
   Dodecanoyl-ACP (n-C12:0ACP) + H+ + Malonyl-[acyl-carrier protein] -> 3-Oxotetradecanoyl-[acyl-carrier protein] + Acyl carrier protein + CO2  (cytosol)
   Genes: WP_038004168.1 or WP_058122702.1 or WP_058122761.1 or WP_058123450.1

21. 3-oxoacyl-[acyl-carrier-protein] reductase (n-C14:0), EC 2.3.1.86
   3-Oxotetradecanoyl-[acyl-carrier protein] + H+ + Nicotinamide adenine dinucleotide phosphate - reduced <-> (R)-3-Hydroxytetradecanoyl-[acyl-carrier protein] + Nicotinamide adenine dinucleotide phosphate  (cytosol)
   Genes: WP_038002577.1 or WP_038004202.1 or WP_038004504.1 or WP_058122958.1 or WP_058123831.1

22. 3-hydroxyacyl-[acyl-carrier-protein] dehydratase (n-C14:0), EC 4.2.1.59
   (R)-3-Hydroxytetradecanoyl-[acyl-carrier protein] -> H2O + Trans-Tetradec-2-enoyl-[acyl-carrier protein]  (cytosol)
   Genes: WP_038004170.1 or WP_058122333.1

23. Enoyl-[acyl-carrier-protein] reductase (NADH) (n-C14:0), EC 2.3.1.-
   H+ + Nicotinamide adenine dinucleotide - reduced + Trans-Tetradec-2-enoyl-[acyl-carrier protein] -> Myristoyl-ACP (n-C14:0ACP) + Nicotinamide adenine dinucleotide  (cytosol)
   Genes: WP_058122605.1 or WP_058123886.1

24. 3-oxoacyl-[acyl-carrier-protein] synthase (n-C16:0), EC 2.3.1.86
   H+ + Malonyl-[acyl-carrier protein] + Myristoyl-ACP (n-C14:0ACP) -> 3-Oxohexadecanoyl-[acyl-carrier protein] + Acyl carrier protein + CO2  (cytosol)
   Genes: WP_038004168.1 or WP_058122702.1 or WP_058122761.1 or WP_058123450.1

25. 3-oxoacyl-[acyl-carrier-protein] reductase (n-C16:0), EC 2.3.1.86
   3-Oxohexadecanoyl-[acyl-carrier protein] + H+ + Nicotinamide adenine dinucleotide phosphate - reduced <-> R-3-hydroxypalmitoyl-[acyl-carrier protein] + Nicotinamide adenine dinucleotide phosphate  (cytosol)
   Genes: WP_038002577.1 or WP_038004202.1 or WP_038004504.1 or WP_058122958.1 or WP_058123831.1

26. 3-hydroxyacyl-[acyl-carrier-protein] dehydratase (n-C16:0), EC 4.2.1.59
   R-3-hydroxypalmitoyl-[acyl-carrier protein] -> H2O + Trans-Hexadec-2-enoyl-[acyl-carrier protein]  (cytosol)
   Genes: WP_038004170.1 or WP_058122333.1

27. Enoyl-[acyl-carrier-protein] reductase (NADH) (n-C16:0), EC 1.3.1.9
   H+ + Nicotinamide adenine dinucleotide - reduced + Trans-Hexadec-2-enoyl-[acyl-carrier protein] -> Nicotinamide adenine dinucleotide + Palmitoyl-ACP (n-C16:0ACP)  (cytosol)
   Genes: WP_058122605.1 or WP_058123886.1

28. 3-oxoacyl-[acyl-carrier-protein] synthase (n-C18:0), EC 2.3.1.41
   H+ + Malonyl-[acyl-carrier protein] + Palmitoyl-ACP (n-C16:0ACP) -> 3-Oxooctadecanoyl-[acyl-carrier protein] + Acyl carrier protein + CO2  (cytosol)
   Genes: WP_038004168.1 or WP_058122702.1 or WP_058122761.1 or WP_058123450.1

29. 3-oxoacyl-[acyl-carrier-protein] reductase (n-C18:0), EC 1.1.1.100
   3-Oxooctadecanoyl-[acyl-carrier protein] + H+ + Nicotinamide adenine dinucleotide phosphate - reduced <-> (R)-3-Hydroxyoctadecanoyl-[acyl-carrier protein] + Nicotinamide adenine dinucleotide phosphate  (cytosol)
   Genes: WP_038002577.1 or WP_038004202.1 or WP_038004504.1 or WP_058122958.1 or WP_058123831.1

30. 3-hydroxyacyl-[acyl-carrier-protein] dehydratase (n-C18:0), EC 4.2.1.61
   (R)-3-Hydroxyoctadecanoyl-[acyl-carrier protein] -> H2O + Trans-octadec-2-enoyl-[acyl-carrier protein]  (cytosol)
   Genes: WP_038004170.1 or WP_058122333.1

31. Enoyl-[acyl-carrier-protein] reductase (NADH) (n-C18:0), EC 1.3.1.9
   H+ + Nicotinamide adenine dinucleotide - reduced + Trans-octadec-2-enoyl-[acyl-carrier protein] -> Nicotinamide adenine dinucleotide + Octadecanoyl-ACP (n-C18:0ACP)  (cytosol)
   Genes: WP_058122605.1 or WP_058123886.1

32. Enoyl-[acyl-carrier-protein] reductase (NADPH) (n-C18:0), EC 1.3.1.10
   H+ + Nicotinamide adenine dinucleotide phosphate - reduced + Trans-octadec-2-enoyl-[acyl-carrier protein] -> Nicotinamide adenine dinucleotide phosphate + Octadecanoyl-ACP (n-C18:0ACP)  (cytosol)
   Genes: WP_058123886.1

33. Acyl-[acyl-carrier-protein] synthetase (n-C14:0), EC 6.2.1.20
   Acyl carrier protein + ATP + Tetradecanoate (n-C14:0) -> AMP + Myristoyl-ACP (n-C14:0ACP) + Diphosphate  (cytosol)
   Genes: WP_058123684.1

34. Acyl-[acyl-carrier-protein] synthetase  (n-C14:1), EC 6.2.1.20
   Acyl carrier protein + ATP + Tetradecenoate (n-C14:1) -> AMP + Diphosphate + Cis-tetradec-7-enoyl-[acyl-carrier protein] (n-C14:1)  (cytosol)
   Genes: WP_058123684.1

35. 3-oxoacyl-[acyl-carrier-protein] synthase (n-C16:1), EC 2.3.1.41
   H+ + Malonyl-[acyl-carrier protein] + Cis-tetradec-7-enoyl-[acyl-carrier protein] (n-C14:1) -> 3-oxo-cis-palm-9-eoyl-[acyl-carrier protein] + Acyl carrier protein + CO2  (cytosol)
   Genes: WP_038004168.1 or WP_058122702.1 or WP_058122761.1 or WP_058123450.1

36. 3-oxoacyl-[acyl-carrier-protein] reductase (n-C16:1), EC 1.1.1.100
   3-oxo-cis-palm-9-eoyl-[acyl-carrier protein] + H+ + Nicotinamide adenine dinucleotide phosphate - reduced -> (R)-3-hydroxy-cis-palm-9-eoyl-[acyl-carrier protein] + Nicotinamide adenine dinucleotide phosphate  (cytosol)
   Genes: WP_038002577.1 or WP_038004202.1 or WP_038004504.1 or WP_058122958.1 or WP_058123831.1

37. 3-hydroxyacyl-[acyl-carrier-protein] dehydratase (n-C16:1), EC 4.2.1.61
   (R)-3-hydroxy-cis-palm-9-eoyl-[acyl-carrier protein] -> H2O + Trans-3-cis-9-palmitoleoyl-[acyl-carrier protein]  (cytosol)
   Genes: WP_038004170.1 or WP_058122333.1

38. Enoyl-[acyl-carrier-protein] reductase (NADH) (n-C16:1), EC 1.3.1.9
   H+ + Nicotinamide adenine dinucleotide - reduced + Trans-3-cis-9-palmitoleoyl-[acyl-carrier protein] -> Cis-hexadec-9-enoyl-[acyl-carrier protein] (n-C16:1) + Nicotinamide adenine dinucleotide  (cytosol)
   Genes: WP_058122605.1 or WP_058123886.1

39. 3-oxoacyl-[acyl-carrier-protein] synthase (n-C18:1), EC 2.3.1.179
   H+ + Cis-hexadec-9-enoyl-[acyl-carrier protein] (n-C16:1) + Malonyl-[acyl-carrier protein] -> 3-oxo-cis-vacc-11-enoyl-[acyl-carrier protein] + Acyl carrier protein + CO2  (cytosol)
   Genes: WP_038004168.1 or WP_058122702.1 or WP_058122761.1 or WP_058123450.1

40. 3-oxoacyl-[acyl-carrier-protein] reductase (n-C18:1), EC 1.1.1.100
   3-oxo-cis-vacc-11-enoyl-[acyl-carrier protein] + H+ + Nicotinamide adenine dinucleotide phosphate - reduced -> (R)-3-hydroxy-cis-vacc-11-enoyl-[acyl-carrier protein] + Nicotinamide adenine dinucleotide phosphate  (cytosol)
   Genes: WP_038002577.1 or WP_038004202.1 or WP_038004504.1 or WP_058122958.1 or WP_058123831.1

41. 3-hydroxyacyl-[acyl-carrier-protein] dehydratase (n-C18:1), EC 4.2.1.61
   (R)-3-hydroxy-cis-vacc-11-enoyl-[acyl-carrier protein] -> H2O + Trans-3-cis-11-vacceoyl-[acyl-carrier protein]  (cytosol)
   Genes: WP_038004170.1 or WP_058122333.1

42. Enoyl-[acyl-carrier-protein] reductase (NADH) (n-C18:1), EC 1.3.1.9
   H+ + Nicotinamide adenine dinucleotide - reduced + Trans-3-cis-11-vacceoyl-[acyl-carrier protein] -> Nicotinamide adenine dinucleotide + Cis-octadec-11-enoyl-[acyl-carrier protein] (n-C18:1)  (cytosol)
   Genes: WP_058122605.1 or WP_058123886.1

43. Enoyl-[acyl-carrier-protein] reductase (NADPH) (n-C18:1), EC 1.3.1.10
   H+ + Nicotinamide adenine dinucleotide phosphate - reduced + Trans-3-cis-11-vacceoyl-[acyl-carrier protein] -> Nicotinamide adenine dinucleotide phosphate + Cis-octadec-11-enoyl-[acyl-carrier protein] (n-C18:1)  (cytosol)
   Genes: WP_058123886.1

44. Acyl-[acyl-carrier-protein] synthetase  (n-C16:0), EC 6.2.1.20
   Acyl carrier protein + ATP + Hexadecanoate (n-C16:0) -> AMP + Palmitoyl-ACP (n-C16:0ACP) + Diphosphate  (cytosol)
   Genes: WP_058123684.1

45. Acyl-[acyl-carrier-protein] synthetase  (n-C16:1)
   Acyl carrier protein + ATP + Hexadecenoate (n-C16:1) -> AMP + Cis-hexadec-9-enoyl-[acyl-carrier protein] (n-C16:1) + Diphosphate  (cytosol)
   Genes: WP_058123684.1

46. Acyl-[acyl-carrier-protein] synthetase  (n-C18:1)
   Acyl carrier protein + ATP + Octadecenoate (n-C18:1) -> AMP + Cis-octadec-11-enoyl-[acyl-carrier protein] (n-C18:1) + Diphosphate  (cytosol)
   Genes: WP_058123684.1

47. Acyl-[acyl-carrier-protein] synthetase  (n-C18:0), EC 6.2.1.20
   Acyl carrier protein + ATP + Octadecanoate (n-C18:0) -> AMP + Octadecanoyl-ACP (n-C18:0ACP) + Diphosphate  (cytosol)
   Genes: WP_058123684.1

48. Acyl-[acyl-carrier-protein] synthetase  (n-C8:0), EC 6.2.1.
   Acyl carrier protein + ATP + Octanoate (n-C8:0) -> AMP + Octanoyl-ACP (n-C8:0ACP) + Diphosphate  (cytosol)
   Genes: WP_058123684.1

49. Enoyl-[acyl-carrier-protein] reductase (NADPH) (n-C16:1), EC 1.3.1.10
   H+ + Nicotinamide adenine dinucleotide phosphate - reduced + Trans-3-cis-9-palmitoleoyl-[acyl-carrier protein] -> Cis-hexadec-9-enoyl-[acyl-carrier protein] (n-C16:1) + Nicotinamide adenine dinucleotide phosphate  (cytosol)
   Genes: WP_058123886.1

50. Enoyl-[acyl-carrier-protein] reductase (NADPH) (n-C16:0), EC 1.3.1.10
   H+ + Nicotinamide adenine dinucleotide phosphate - reduced + Trans-Hexadec-2-enoyl-[acyl-carrier protein] -> Nicotinamide adenine dinucleotide phosphate + Palmitoyl-ACP (n-C16:0ACP)  (cytosol)
   Genes: WP_058123886.1

51. Enoyl-[acyl-carrier-protein] reductase (NADPH) (n-C14:0), EC 2.3.1.86
   H+ + Nicotinamide adenine dinucleotide phosphate - reduced + Trans-Tetradec-2-enoyl-[acyl-carrier protein] -> Myristoyl-ACP (n-C14:0ACP) + Nicotinamide adenine dinucleotide phosphate  (cytosol)
   Genes: WP_058123886.1

52. Enoyl-[acyl-carrier-protein] reductase (NADPH) (n-C12:0), EC 2.3.1.86
   H+ + Nicotinamide adenine dinucleotide phosphate - reduced + Trans-Dodec-2-enoyl-[acyl-carrier protein] -> Dodecanoyl-ACP (n-C12:0ACP) + Nicotinamide adenine dinucleotide phosphate  (cytosol)
   Genes: WP_058123886.1

53. Enoyl-[acyl-carrier-protein] reductase (NADPH) (n-C10:0), EC 2.3.1.86
   H+ + Nicotinamide adenine dinucleotide phosphate - reduced + Trans-Dec-2-enoyl-[acyl-carrier protein] -> Decanoyl-ACP (n-C10:0ACP) + Nicotinamide adenine dinucleotide phosphate  (cytosol)
   Genes: WP_058123886.1

54. Trans-2-decenoyl-ACP isomerase
   Trans-Dec-2-enoyl-[acyl-carrier protein] <-> Cis-dec-3-enoyl-[acyl-carrier protein] (n-C10:1)  (cytosol)
   Genes: WP_038004170.1 or WP_058122333.1

55. 3-oxoacyl-[acyl-carrier-protein] synthase (n-C12:1), EC 2.3.1.41
   Cis-dec-3-enoyl-[acyl-carrier protein] (n-C10:1) + H+ + Malonyl-[acyl-carrier protein] -> 3-oxo-cis-dodec-5-enoyl-[acyl-carrier protein] + Acyl carrier protein + CO2  (cytosol)
   Genes: WP_038004168.1 or WP_058122702.1 or WP_058122761.1 or WP_058123450.1

56. 3-oxoacyl-[acyl-carrier-protein] reductase (n-C12:1), EC 1.1.1.100
   3-oxo-cis-dodec-5-enoyl-[acyl-carrier protein] + H+ + Nicotinamide adenine dinucleotide phosphate - reduced -> (R)-3-hydroxy-cis-dodec-5-enoyl-[acyl-carrier protein] + Nicotinamide adenine dinucleotide phosphate  (cytosol)
   Genes: WP_038002577.1 or WP_038004202.1 or WP_038004504.1 or WP_058122958.1 or WP_058123831.1

57. 3-hydroxyacyl-[acyl-carrier-protein] dehydratase (n-C12:1), EC 4.2.1.61
   (R)-3-hydroxy-cis-dodec-5-enoyl-[acyl-carrier protein] -> H2O + Trans-3-cis-5-dodecenoyl-[acyl-carrier protein]  (cytosol)
   Genes: WP_038004170.1 or WP_058122333.1

58. Enoyl-[acyl-carrier-protein] reductase (NADH) (n-C12:1), EC 1.3.1.9
   H+ + Nicotinamide adenine dinucleotide - reduced + Trans-3-cis-5-dodecenoyl-[acyl-carrier protein] -> Cis-dodec-5-enoyl-[acyl-carrier protein] (n-C12:1) + Nicotinamide adenine dinucleotide  (cytosol)
   Genes: WP_058122605.1 or WP_058123886.1

59. 3-oxoacyl-[acyl-carrier-protein] synthase (n-C14:1), EC 2.3.1.41
   Cis-dodec-5-enoyl-[acyl-carrier protein] (n-C12:1) + H+ + Malonyl-[acyl-carrier protein] -> 3-oxo-cis-myristol-7-eoyl-[acyl-carrier protein] + Acyl carrier protein + CO2  (cytosol)
   Genes: WP_038004168.1 or WP_058122702.1 or WP_058122761.1 or WP_058123450.1

60. 3-oxoacyl-[acyl-carrier-protein] reductase (n-C14:1), EC 1.1.1.100
   3-oxo-cis-myristol-7-eoyl-[acyl-carrier protein] + H+ + Nicotinamide adenine dinucleotide phosphate - reduced -> (R)-3-hydroxy-cis-myristol-7-eoyl-[acyl-carrier protein] + Nicotinamide adenine dinucleotide phosphate  (cytosol)
   Genes: WP_038002577.1 or WP_038004202.1 or WP_038004504.1 or WP_058122958.1 or WP_058123831.1

61. 3-hydroxyacyl-[acyl-carrier-protein] dehydratase (n-C14:1), EC 4.2.1.61
   (R)-3-hydroxy-cis-myristol-7-eoyl-[acyl-carrier protein] -> H2O + Trans-3-cis-7-myristoleoyl-[acyl-carrier protein]  (cytosol)
   Genes: WP_038004170.1 or WP_058122333.1

62. Enoyl-[acyl-carrier-protein] reductase (NADH) (n-C14:1), EC 1.3.1.9
   H+ + Nicotinamide adenine dinucleotide - reduced + Trans-3-cis-7-myristoleoyl-[acyl-carrier protein] -> Nicotinamide adenine dinucleotide + Cis-tetradec-7-enoyl-[acyl-carrier protein] (n-C14:1)  (cytosol)
   Genes: WP_058122605.1 or WP_058123886.1

63. Enoyl-[acyl-carrier-protein] reductase (NADPH) (n-C14:1), EC 1.3.1.10
   H+ + Nicotinamide adenine dinucleotide phosphate - reduced + Trans-3-cis-7-myristoleoyl-[acyl-carrier protein] -> Nicotinamide adenine dinucleotide phosphate + Cis-tetradec-7-enoyl-[acyl-carrier protein] (n-C14:1)  (cytosol)
   Genes: WP_058123886.1

64. Enoyl-[acyl-carrier-protein] reductase (NADPH) (n-C12:1), EC 1.3.1.10
   H+ + Nicotinamide adenine dinucleotide phosphate - reduced + Trans-3-cis-5-dodecenoyl-[acyl-carrier protein] -> Cis-dodec-5-enoyl-[acyl-carrier protein] (n-C12:1) + Nicotinamide adenine dinucleotide phosphate  (cytosol)
   Genes: WP_058123886.1

65. Enoyl-[acyl-carrier-protein] reductase (NADPH) (n-C8:0), EC 2.3.1.86
   H+ + Nicotinamide adenine dinucleotide phosphate - reduced + Trans-Oct-2-enoyl-[acyl-carrier protein] -> Nicotinamide adenine dinucleotide phosphate + Octanoyl-ACP (n-C8:0ACP)  (cytosol)
   Genes: WP_058123886.1

66. Enoyl-[acyl-carrier-protein] reductase (NADPH) (n-C6:0), EC 2.3.1.86
   H+ + Nicotinamide adenine dinucleotide phosphate - reduced + Trans-Hex-2-enoyl-[acyl-carrier protein] -> Hexanoyl-ACP (n-C6:0ACP) + Nicotinamide adenine dinucleotide phosphate  (cytosol)
   Genes: WP_058123886.1

67. Enoyl-[acyl-carrier-protein] reductase (NADPH) (n-C4:0), EC 2.3.1.86
   But-2-enoyl-[acyl-carrier protein] + H+ + Nicotinamide adenine dinucleotide phosphate - reduced -> Butyryl-ACP (n-C4:0ACP) + Nicotinamide adenine dinucleotide phosphate  (cytosol)
   Genes: WP_058123886.1

68. D-alanine-D-alanine ligase (reversible), EC 6.3.2.4
   2 D-Alanine + ATP <-> ADP + D-Alanyl-D-alanine + H+ + Phosphate  (cytosol)
   Genes: WP_058124188.1

69. UDP-N-acetylmuramoyl-L-alanyl-D-glutamyl-meso-2,6-diaminopimeloyl-D-alanyl-D-alanine synthetase, EC 6.3.2.10
   D-Alanyl-D-alanine + ATP + UDP-N-acetylmuramoyl-L-alanyl-D-gamma-glutamyl-meso-2,6-diaminopimelate -> ADP + H+ + Phosphate + UDP-N-acetylmuramoyl-L-alanyl-D-glutamyl-meso-2,6-diaminopimeloyl-D-alanyl-D-alanine  (cytosol)
   Genes: WP_058123348.1

70. Phospho-N-acetylmuramoyl-pentapeptide-transferase (meso-2,6-diaminopimelate), EC 2.7.8.13
   Undecaprenyl phosphate + UDP-N-acetylmuramoyl-L-alanyl-D-glutamyl-meso-2,6-diaminopimeloyl-D-alanyl-D-alanine -> Undecaprenyl-diphospho-N-acetylmuramoyl-L-alanyl-D-glutamyl-meso-2,6-diaminopimeloyl-D-alanyl-D-alanine + UMP  (cytosol)
   Genes: WP_038006454.1

71. UDP-N-acetylglucosamine-N-acetylmuramyl-(pentapeptide)pyrophosphoryl-undecaprenol N-acetylglucosamine transferase, EC 2.4.1.227
   UDP-N-acetyl-D-glucosamine + Undecaprenyl-diphospho-N-acetylmuramoyl-L-alanyl-D-glutamyl-meso-2,6-diaminopimeloyl-D-alanyl-D-alanine -> H+ + Undecaprenyl-diphospho-N-acetylmuramoyl-(N-acetylglucosamine)-L-ala-D-glu-meso-2,6-diaminopimeloyl-D-ala-D-ala + UDP  (cytosol)
   Genes: WP_058123952.1

72. Ethanolamine ammonia-lyase, EC 4.3.1.7
   Ethanolamine -> Acetaldehyde + Ammonium  (cytosol)

73. Fatty-acid-CoA ligase (decanoate transport via vectoral Co-A coupling)
   ATP [cytosol] + Coenzyme A [cytosol] + Decanoate (n-C10:0) [periplasm] + H+ [periplasm] -> AMP [cytosol] + Decanoyl-CoA (n-C10:0CoA) [cytosol] + H+ [cytosol] + Diphosphate [cytosol]
   Genes: WP_058122123.1 or WP_058122164.1 or WP_058123988.1 or WP_058124811.1 or WP_072936638.1

74. Fatty-acid-CoA ligase (dodecanoate transport via vectoral Co-A coupling)
   ATP [cytosol] + Coenzyme A [cytosol] + Dodecanoate (n-C12:0) [periplasm] + H+ [periplasm] -> AMP [cytosol] + Dodecanoyl-CoA (n-C12:0CoA) [cytosol] + H+ [cytosol] + Diphosphate [cytosol]
   Genes: WP_058122123.1 or WP_058122164.1 or WP_058123988.1 or WP_058124811.1 or WP_072936638.1

75. Fatty-acid-CoA ligase (tetradecanoate transport via vectoral Co-A coupling)
   ATP [cytosol] + Coenzyme A [cytosol] + H+ [periplasm] + Tetradecanoate (n-C14:0) [periplasm] -> AMP [cytosol] + H+ [cytosol] + Diphosphate [cytosol] + Tetradecanoyl-CoA (n-C14:0CoA) [cytosol]
   Genes: WP_058122123.1 or WP_058122164.1 or WP_058123988.1 or WP_058124811.1 or WP_072936638.1

76. Fatty-acid-CoA thioesterase (tetradecanoate), EC 3.1.2.2
   H2O + Tetradecanoyl-CoA (n-C14:0CoA) -> Coenzyme A + H+ + Tetradecanoate (n-C14:0)  (cytosol)
   Genes: WP_082645077.1

77. Fatty-acid-CoA ligase (tetradecenoate transport via vectoral Co-A coupling)
   ATP [cytosol] + Coenzyme A [cytosol] + H+ [periplasm] + Tetradecenoate (n-C14:1) [periplasm] -> AMP [cytosol] + H+ [cytosol] + Diphosphate [cytosol] + Tetradecenoyl-CoA (n-C14:1CoA) [cytosol]
   Genes: WP_058122123.1 or WP_058122164.1 or WP_058123988.1

78. Fatty-acid-CoA ligase (hexadecanoate transport via vectoral Co-A coupling)
   ATP [cytosol] + Coenzyme A [cytosol] + H+ [periplasm] + Hexadecanoate (n-C16:0) [periplasm] -> AMP [cytosol] + H+ [cytosol] + Palmitoyl-CoA (n-C16:0CoA) [cytosol] + Diphosphate [cytosol]
   Genes: WP_058122123.1 or WP_058122164.1 or WP_058123988.1 or WP_058124811.1 or WP_072936638.1

79. Fatty-acid-CoA thioesterase (hexadecanoate), EC 3.1.2.22
   H2O + Palmitoyl-CoA (n-C16:0CoA) -> Coenzyme A + H+ + Hexadecanoate (n-C16:0)  (cytosol)
   Genes: WP_082645077.1

80. Fatty-acid-CoA ligase (hexadecenoate transport via vectoral Co-A coupling)
   ATP [cytosol] + Coenzyme A [cytosol] + H+ [periplasm] + Hexadecenoate (n-C16:1) [periplasm] -> AMP [cytosol] + H+ [cytosol] + Hexadecenoyl-CoA (n-C16:1CoA) [cytosol] + Diphosphate [cytosol]
   Genes: WP_058122123.1 or WP_058122164.1 or WP_058123988.1

81. Fatty-acid-CoA thioesterase (hexadecenoate)
   H2O + Hexadecenoyl-CoA (n-C16:1CoA) -> Coenzyme A + H+ + Hexadecenoate (n-C16:1)  (cytosol)
   Genes: WP_082645077.1

82. Fatty-acid-CoA ligase (octadecanoate transport via vectoral Co-A coupling)
   ATP [cytosol] + Coenzyme A [cytosol] + H+ [periplasm] + Octadecanoate (n-C18:0) [periplasm] -> AMP [cytosol] + H+ [cytosol] + Diphosphate [cytosol] + Stearoyl-CoA (n-C18:0CoA) [cytosol]
   Genes: WP_058122123.1 or WP_058122164.1 or WP_058123988.1

83. Fatty-acid-CoA ligase (octadecenoate transport via vectoral Co-A coupling)
   ATP [cytosol] + Coenzyme A [cytosol] + H+ [periplasm] + Octadecenoate (n-C18:1) [periplasm] -> AMP [cytosol] + H+ [cytosol] + Octadecenoyl-CoA (n-C18:1CoA) [cytosol] + Diphosphate [cytosol]
   Genes: WP_058122123.1 or WP_058122164.1 or WP_058123988.1

84. Fatty-acid-CoA ligase (hexanoate transport via vectoral Co-A coupling)
   ATP [cytosol] + Coenzyme A [cytosol] + H+ [periplasm] + Hexanoate (n-C6:0) [periplasm] -> AMP [cytosol] + H+ [cytosol] + Hexanoyl-CoA (n-C6:0CoA) [cytosol] + Diphosphate [cytosol]
   Genes: WP_058122123.1 or WP_058122164.1 or WP_058123988.1 or WP_058124811.1 or WP_072936638.1

85. Fatty-acid-CoA ligase (octanoate transport via vectoral Co-A coupling)
   ATP [cytosol] + Coenzyme A [cytosol] + H+ [periplasm] + Octanoate (n-C8:0) [periplasm] -> AMP [cytosol] + H+ [cytosol] + Octanoyl-CoA (n-C8:0CoA) [cytosol] + Diphosphate [cytosol]
   Genes: WP_058122123.1 or WP_058122164.1 or WP_058123988.1 or WP_058124811.1 or WP_072936638.1

86. Fatty-acid-CoA thioesterase (octanoate)
   H2O + Octanoyl-CoA (n-C8:0CoA) -> Coenzyme A + H+ + Octanoate (n-C8:0)  (cytosol)

87. Glucosamine-1-phosphate N-acetyltransferase, EC 2.3.1.157
   Acetyl-CoA + D-Glucosamine 1-phosphate -> N-Acetyl-D-glucosamine 1-phosphate + Coenzyme A + H+  (cytosol)
   Genes: WP_058124583.1

88. UDP-N-acetylglucosamine diphosphorylase, EC 2.7.7.23
   N-Acetyl-D-glucosamine 1-phosphate + H+ + UTP -> Diphosphate + UDP-N-acetyl-D-glucosamine  (cytosol)
   Genes: WP_058124583.1

89. UDP-N-acetylglucosamine 1-carboxyvinyltransferase, EC 2.5.1.7
   Phosphoenolpyruvate + UDP-N-acetyl-D-glucosamine -> Phosphate + UDP-N-acetyl-3-O-(1-carboxyvinyl)-D-glucosamine  (cytosol)
   Genes: WP_058122170.1

90. UDP-N-acetylenolpyruvoylglucosamine reductase, EC 1.3.1.98
   H+ + Nicotinamide adenine dinucleotide phosphate - reduced + UDP-N-acetyl-3-O-(1-carboxyvinyl)-D-glucosamine -> Nicotinamide adenine dinucleotide phosphate + UDP-N-acetylmuramate  (cytosol)
   Genes: WP_058123947.1

91. UDP-N-acetylmuramoyl-L-alanine synthetase, EC 6.3.2.8
   L-Alanine + ATP + UDP-N-acetylmuramate -> ADP + H+ + Phosphate + UDP-N-acetylmuramoyl-L-alanine  (cytosol)
   Genes: WP_058123951.1

92. UDP-N-acetylmuramoyl-L-alanyl-D-glutamate synthetase, EC 6.3.2.9
   ATP + D-Glutamate + UDP-N-acetylmuramoyl-L-alanine -> ADP + H+ + Phosphate + UDP-N-acetylmuramoyl-L-alanyl-D-glutamate  (cytosol)
   Genes: WP_058123349.1

93. UDP-N-acetylmuramoyl-L-alanyl-D-glutamyl-meso-2,6-diaminopimelate synthetase, EC 6.3.2.13
   Meso-2,6-Diaminoheptanedioate + ATP + UDP-N-acetylmuramoyl-L-alanyl-D-glutamate -> ADP + H+ + Phosphate + UDP-N-acetylmuramoyl-L-alanyl-D-gamma-glutamyl-meso-2,6-diaminopimelate  (cytosol)
   Genes: WP_058123347.1

94. UTP-glucose-1-phosphate uridylyltransferase (irreversible), EC 2.7.7.9
   D-Glucose 1-phosphate + H+ + UTP -> Diphosphate + UDPglucose  (cytosol)
   Genes: WP_058122341.1 or WP_058123092.1 or WP_058123528.1 or WP_082644953.1

95. GDP-mannose phyrophosphatase, EC 3.6.1.21
   GDP-D-mannose + H2O -> GMP + 2 H+ + D-Mannose 1-phosphate  (cytosol)

96. Glutamine-fructose-6-phosphate transaminase, EC 2.6.1.16
   D-Fructose 6-phosphate + L-Glutamine -> D-Glucosamine 6-phosphate + L-Glutamate  (cytosol)
   Genes: WP_058124582.1

97. Phosphoglucosamine mutase, EC 5.4.2.10
   D-Glucosamine 1-phosphate <-> D-Glucosamine 6-phosphate  (cytosol)
   Genes: WP_058123912.1

98. Glutamate racemase, EC 5.1.1.3
   D-Glutamate <-> L-Glutamate  (cytosol)
   Genes: WP_038002698.1

99. Murein D,D-carboxypeptidase (murein5p3p) (periplasm), EC 3.4.16.4
   H2O + Two linked disacharide pentapeptide and tripeptide murein units (uncrosslinked, middle of chain) -> D-Alanine + Two linked disacharide tetrapeptide and tripeptide murein units (uncrosslinked, middle of chain)  (extracellular space)
   Genes: WP_058124069.1

100. Myo-inositol 1-phosphatase, EC 3.1.3.25
   H2O + 1D-myo-Inositol 1-phosphate -> Myo-Inositol + Phosphate  (cytosol)
   Genes: WP_038007064.1 or WP_038007832.1

101. Murein polymerizing transglycosylase
   2 Undecaprenyl-diphospho-N-acetylmuramoyl-(N-acetylglucosamine)-L-ala-D-glu-meso-2,6-diaminopimeloyl-D-ala-D-ala -> 2 H+ + Two linked disacharide pentapeptide murein units (uncrosslinked, middle of chain) + 2 Undecaprenyl diphosphate  (extracellular space)
   Genes: WP_058122930.1

102. Murein crosslinking transpeptidase 1A:(A2pm->D-ala) (periplasm)
   Two linked disacharide pentapeptide murein units (uncrosslinked, middle of chain) -> D-Alanine + Two disacharide linked murein units, pentapeptide crosslinked tetrapeptide (A2pm->D-ala) (middle of chain)  (extracellular space)
   Genes: WP_058122930.1

103. Murein D,D-carboxypeptidase (murein5px4p) (periplasm), EC 3.4.16.4
   H2O + Two disacharide linked murein units, pentapeptide crosslinked tetrapeptide (A2pm->D-ala) (middle of chain) -> D-Alanine + Two disacharide linked murein units, tetrapeptide corsslinked tetrapeptide (A2pm->D-ala) (middle of chain)  (extracellular space)
   Genes: WP_058124069.1

104. Murein crosslinking transpeptidase 1B:(A2pm->A2pm) (periplasm)
   Two linked disacharide pentapeptide murein units (uncrosslinked, middle of chain) -> D-Alanyl-D-alanine + Two disacharide linked murein units, pentapeptide corsslinked tripeptide (A2pm->A2pm) (middle of chain)  (extracellular space)
   Genes: WP_058122930.1

105. Murein D,D-carboxypeptidase (murein5p5p) (periplasm), EC 3.4.16.4
   H2O + Two linked disacharide pentapeptide murein units (uncrosslinked, middle of chain) -> D-Alanine + Two linked disacharide pentapeptide and tetrapeptide murein units (uncrosslinked, middle of chain)  (extracellular space)
   Genes: WP_058124069.1

106. Murein D,D-carboxypeptidase (murein5p4p) (periplasm), EC 3.4.16.4
   H2O + Two linked disacharide pentapeptide and tetrapeptide murein units (uncrosslinked, middle of chain) -> D-Alanine + Two linked disacharide tetrapeptide murein units (uncrosslinked, middle of chain)  (extracellular space)
   Genes: WP_058124069.1

107. Murein polymerizing transglycosylase 2 (three linked units)
   Two linked disacharide pentapeptide murein units (uncrosslinked, middle of chain) + Undecaprenyl-diphospho-N-acetylmuramoyl-(N-acetylglucosamine)-L-ala-D-glu-meso-2,6-diaminopimeloyl-D-ala-D-ala -> H+ + Three linked disacharide pentapeptide murein units (uncrosslinked, middle of chain) + Undecaprenyl diphosphate  (extracellular space)
   Genes: WP_058122930.1

108. Murein crosslinking transpeptidase 1A:(A2pm->D-ala) (periplasm)
   Three linked disacharide pentapeptide murein units (uncrosslinked, middle of chain) -> 2 D-Alanine + Three disacharide linked murein units (pentapeptide crosslinked tetrapeptide (A2pm->D-ala) tetrapeptide corsslinked tetrapeptide (A2pm->D-ala)) (middle of chain)  (extracellular space)
   Genes: WP_058122930.1

109. Murein D,D-carboxypeptidase (murein5px4px4p) (periplasm), EC 3.4.16.4
   H2O + Three disacharide linked murein units (pentapeptide crosslinked tetrapeptide (A2pm->D-ala) tetrapeptide corsslinked tetrapeptide (A2pm->D-ala)) (middle of chain) -> D-Alanine + Three disacharide linked murein units (tetrapeptide crosslinked tetrapeptide (A2pm->D-ala) & tetrapeptide corsslinked tetrapeptide (A2pm->D-ala)) (middle of chain)  (extracellular space)
   Genes: WP_058124069.1

110. Undecaprenyl-diphosphatase (periplasm)
   H2O + Undecaprenyl diphosphate -> H+ + Phosphate + Undecaprenyl phosphate  (extracellular space)
   Genes: WP_058123555.1

111. Undecaprenyl-diphosphatase
   H2O + Undecaprenyl diphosphate -> H+ + Phosphate + Undecaprenyl phosphate  (cytosol)
   Genes: WP_058123555.1

Subsystem: Cell Envelope Biosynthesis